A KEGG organism pathway
Organism: Paenarthrobacter ilicis (Prokaryotes > Bacteria > Actinomycetota > Paenarthrobacter)
Projected from a reference pathway through KEGG orthologs, so not all of it need apply to this organism.
Only part of this genome's gene assignments is listed here.

Reactions:
* 1,3-Diaminopropane => 3-Aminopropanal. 1,3-Diaminopropane + Oxygen + H2O <=> 3-Aminopropanal + Ammonia + Hydrogen peroxide (R03139, EC 1.4.3.21). Catalysed by primary-amine oxidase: GMCHHGAN_003241.

Name of this pathway: beta-Alanine metabolism - Paenarthrobacter ilicis
KEGG pathway pil00410
Class: Metabolism > Metabolism of other amino acids
